Organism: Aegilops tauschii
Source: MapMan bin assignment (PLAZA 5.0)

Magnesium-chelatase complex (4):
AET5Gv21081500, AET2Gv20267200, AET4Gv20171400, AET7Gv21176900

Mg-protoporphyrin IX O-methyltransferase (1):
AET7Gv20163700

Mg-protoporphyrin IX monomethylester cyclase complex (2):
AET3Gv20430100, AET4Gv20457200

Protochlorophyllide oxidoreductase (POR) activities (6):
AET5Gv20488600, AET2Gv21158500, AET1Gv20441900, AET4Gv20559400, AET7Gv20282200, AET2Gv21233900

Synthase (1):
AET1Gv20557800

Chlorophyllide a oxygenase (1):
AET3Gv21187100

Divinyl chlorophyllide-a 8-vinyl-reductase (1):
AET6Gv20976700

De novo phytyl-diphosphate (2):
AET6Gv20761300, AET3Gv20412600

MapMan bin: Coenzyme metabolism > chlorophyll metabolism > chlorophyll biosynthesis
Identifier: 7.13.1
Parent bin: Coenzyme metabolism > chlorophyll metabolism
Child terms with annotated genes: Coenzyme metabolism > chlorophyll metabolism > chlorophyll biosynthesis > magnesium-chelatase complex (4); Coenzyme metabolism > chlorophyll metabolism > chlorophyll biosynthesis > Mg-protoporphyrin IX O-methyltransferase (CHLM) (1); Coenzyme metabolism > chlorophyll metabolism > chlorophyll biosynthesis > Mg-protoporphyrin IX monomethylester cyclase complex (2); Coenzyme metabolism > chlorophyll metabolism > chlorophyll biosynthesis > protochlorophyllide oxidoreductase (POR) activities (6); Coenzyme metabolism > chlorophyll metabolism > chlorophyll biosynthesis > chlorophyll synthase (CHLG) (1); Coenzyme metabolism > chlorophyll metabolism > chlorophyll biosynthesis > chlorophyllide a oxygenase (CAO) (1); Coenzyme metabolism > chlorophyll metabolism > chlorophyll biosynthesis > divinyl chlorophyllide-a 8-vinyl-reductase (DVR) (1); Coenzyme metabolism > chlorophyll metabolism > chlorophyll biosynthesis > de novo phytyl-diphosphate biosynthesis (2)
